Pathway: Aminobenzoate degradation - Luteipulveratus mongoliensis
KEGG pathway lmoi00627
Organism: Luteipulveratus mongoliensis (Prokaryotes > Bacteria > Actinomycetota > Luteipulveratus)
Genes are placed on KEGG's reference pathway by orthology. The organism may not use every step.
Class: Metabolism > Xenobiotics biodegradation and metabolism

Reactions
- Crotonoyl-CoA => (S)-3-Hydroxybutanoyl-CoA. (S)-3-Hydroxybutanoyl-CoA <=> Crotonoyl-CoA + H2O (R03026, EC 4.2.1.17). Catalysed by enoyl-CoA hydratase: VV02_19145.
- Benzamide => Benzoate. Benzamide + H2O <=> Benzoate + Ammonia (R05590, EC 3.5.1.4). Catalysed by amidase: VV02_01150.
